Dimethylallyl diphosphate biosynthesis in Sphingobacterium humi

Class: Isoprenoid biosynthesis. Proteins placed by automatic annotation (unreviewed entries).

Sub-pathway: dimethylallyl diphosphate from (2E)-4-hydroxy-3-methylbutenyl diphosphate
Step 1 of 1: 4-hydroxy-3-methylbut-2-enyl diphosphate reductase (EC 1.17.7.4). Genes: ispH (GQF63_15925, A0A6N8L2J6)
  isopentenyl diphosphate + 2 oxidized [2Fe-2S]-[ferredoxin] + H2O = (2E)-4-hydroxy-3-methylbut-2-enyl diphosphate + 2 reduced [2Fe-2S]-[ferredoxin] + 2 H(+) [RHEA:24488]
  dimethylallyl diphosphate + 2 oxidized [2Fe-2S]-[ferredoxin] + H2O = (2E)-4-hydroxy-3-methylbut-2-enyl diphosphate + 2 reduced [2Fe-2S]-[ferredoxin] + 2 H(+) [RHEA:24825]

Not placed at a step:
Other members. Genes: GQF63_00490 (A0A6N8KX36), GQF63_17725 (A0A6N8L2A6)
